A KEGG organism pathway
Organism: Arcticibacterium luteifluviistationis (Prokaryotes > Bacteria > Bacteroidota > Arcticibacterium)
The steps and any description are KEGG's general ones. This genome's genes are matched to them by orthology.

Reactions
- 5-Fluoromuconolactone => 2-Maleylacetate. 5-Fluoromuconolactone + H2O <=> 2-Maleylacetate + Hydrofluoric acid (R08120, EC 3.1.1.45). Catalysed by carboxymethylenebutenolidase: DJ013_06985, DJ013_13225.
- 4-Fluoromuconolactone => 2-Maleylacetate. 4-Fluoromuconolactone + H2O <=> 2-Maleylacetate + Hydrofluoric acid (R08121, EC 3.1.1.45). Catalysed by carboxymethylenebutenolidase: DJ013_06985, DJ013_13225.

This pathway is Fluorobenzoate degradation - Arcticibacterium luteifluviistationis.
KEGG pathway als00364
Class: Metabolism > Xenobiotics biodegradation and metabolism
